A KEGG organism pathway
Organism: Pseudomonas palleroniana (Prokaryotes > Bacteria > other Gammaproteobacteria > Pseudomonas)
Derived from the reference map by orthology, which does not show that the pathway is active here.

Reactions
1D-myo-Inositol 3-phosphate => myo-Inositol. 1D-myo-Inositol 3-phosphate + H2O <=> myo-Inositol + Orthophosphate (R01187, EC 3.1.3.25). Catalysed by myo-inositol-1(or 4)-monophosphatase: suhB (LDL65_05920).
Inositol 1-phosphate => myo-Inositol. Inositol 1-phosphate + H2O <=> myo-Inositol + Orthophosphate (R01185, EC 3.1.3.25). Catalysed by myo-inositol-1(or 4)-monophosphatase: suhB.
myo-Inositol <=> 2,4,6/3,5-Pentahydroxycyclohexanone. myo-Inositol + NAD+ <=> 2,4,6/3,5-Pentahydroxycyclohexanone + NADH + H+ (R01183, EC 1.1.1.18). Catalysed by myo-inositol 2-dehydrogenase / D-chiro-inositol 1-dehydrogenase: LDL65_22715.
2,4,6/3,5-Pentahydroxycyclohexanone <=> 3D-3,5/4-Trihydroxycyclohexane-1,2-dione. 2,4,6/3,5-Pentahydroxycyclohexanone <=> 3D-3,5/4-Trihydroxycyclohexane-1,2-dione + H2O (R02782, EC 4.2.1.44). Catalysed by inosose dehydratase: iolE (LDL65_22700).
3D-3,5/4-Trihydroxycyclohexane-1,2-dione => 5-Deoxy-D-glucuronate. 3D-3,5/4-Trihydroxycyclohexane-1,2-dione + H2O <=> 5-Deoxy-D-glucuronate (R08603, EC 3.7.1.22). Catalysed by 3D-(3,5/4)-trihydroxycyclohexane-1,2-dione acylhydrolase (decyclizing): iolD (LDL65_22710).
5-Deoxy-D-glucuronate <=> 2-Deoxy-5-keto-D-gluconic acid (R08503, EC 5.3.1.30). Catalysed by 5-deoxy-glucuronate isomerase: iolB (LDL65_22705).
2-Deoxy-5-keto-D-gluconic acid => 2-Deoxy-5-keto-D-gluconic acid 6-phosphate. 2-Deoxy-5-keto-D-gluconic acid + ATP <=> 2-Deoxy-5-keto-D-gluconic acid 6-phosphate + ADP (R05661, EC 2.7.1.92). Catalysed by 5-dehydro-2-deoxygluconokinase: iolC (LDL65_22695).
3-Oxopropanoate => Acetyl-CoA. 3-Oxopropanoate + CoA + NAD+ <=> Acetyl-CoA + CO2 + NADH + H+ (R00705, EC 1.2.1.18, 1.2.1.27). Catalysed by malonate-semialdehyde dehydrogenase (acetylating) / methylmalonate-semialdehyde dehydrogenase: LDL65_06545, LDL65_14605, LDL65_21845.
3-Oxopropanoate => Acetyl-CoA. 3-Oxopropanoate + CoA + NADP+ <=> Acetyl-CoA + CO2 + NADPH + H+ (R00706, EC 1.2.1.18). Catalysed by malonate-semialdehyde dehydrogenase (acetylating) / methylmalonate-semialdehyde dehydrogenase: LDL65_06545, LDL65_14605, LDL65_21845.
Glycerone phosphate => D-Glyceraldehyde 3-phosphate. D-Glyceraldehyde 3-phosphate <=> Glycerone phosphate (R01015, EC 5.3.1.1). Catalysed by triosephosphate isomerase (TIM): tpiA (LDL65_06825).
myo-Inositol 4-phosphate => myo-Inositol. myo-Inositol 4-phosphate + H2O <=> myo-Inositol + Orthophosphate (R01186, EC 3.1.3.25). Catalysed by myo-inositol-1(or 4)-monophosphatase: suhB.
1D-chiro-Inositol <=> 1-Keto-D-chiro-inositol. 1D-chiro-Inositol + NAD+ <=> 1-Keto-D-chiro-inositol + NADH + H+ (R09951, EC 1.1.1.369). Catalysed by myo-inositol 2-dehydrogenase / D-chiro-inositol 1-dehydrogenase: LDL65_22715.

Name of this pathway: Inositol phosphate metabolism - Pseudomonas palleroniana
KEGG pathway ppae00562
Class: Metabolism > Carbohydrate metabolism
